MapMan bin: RNA biosynthesis > RNA polymerase II-dependent transcription > transcription elongation > TFIIs transcription elongation factor
Species: Amborella trichopoda
Database: MapMan bin assignment (PLAZA 5.0)
Identifier: 15.3.5.6
Parent bin: RNA biosynthesis > RNA polymerase II-dependent transcription > transcription elongation

Genes assigned to this bin (1):
- ATR1127G212
